1,4-dihydroxy-2-naphthoate biosynthesis in Rhodococcus erythropolis PR4

Class: Quinol/quinone metabolism. Proteins placed by automatic annotation (unreviewed entries).

Sub-pathway: 1,4-dihydroxy-2-naphthoate from chorismate
Step 4 of 7: o-succinylbenzoate synthase (EC 4.2.1.113). Genes: menC (RER_17000, C0ZV13)
  (1R,6R)-6-hydroxy-2-succinyl-cyclohexa-2,4-diene-1-carboxylate = 2-succinylbenzoate + H2O [RHEA:10196]
Step 6 of 7: 1,4-dihydroxy-2-naphthoyl-CoA synthase (EC 4.1.3.36). Genes: menB (RER_16980, C0ZV11)
  2-succinylbenzoyl-CoA + H(+) = 1,4-dihydroxy-2-naphthoyl-CoA + H2O [RHEA:26562]

Not placed at a step:
Other members. Genes: RER_49900 (C0ZPK2), RER_09960 (C0ZRF4)
